L-isoleucine biosynthesis in Hyphomonas hirschiana VP5

Class: Amino-acid biosynthesis. Proteins placed by automatic annotation (unreviewed entries).

Sub-pathway: L-isoleucine from 2-oxobutanoate
Step 1 of 4: acetolactate synthase (EC 2.2.1.6). Genes: HHI_05640 (A0A059FY64), ilvH (HHI_05630, A0A059FYF1)
  2 pyruvate + H(+) = (2S)-2-acetolactate + CO2 [RHEA:25249]
Step 2 of 4: ketol-acid reductoisomerase (NADP(+)) (EC 1.1.1.86); ketol-acid reductoisomerase [NAD(P)(+)] (EC 1.1.1.383). Genes: ilvC (HHI_05620, A0A059FY38)
  (2R)-2,3-dihydroxy-3-methylbutanoate + NADP(+) = (2S)-2-acetolactate + NADPH + H(+) [RHEA:22068]
  (2R,3R)-2,3-dihydroxy-3-methylpentanoate + NADP(+) = (S)-2-ethyl-2-hydroxy-3-oxobutanoate + NADPH + H(+) [RHEA:13493]
Step 3 of 4: dihydroxy-acid dehydratase (EC 4.2.1.9). Genes: ilvD (HHI_10754, A0A059FRT7)
  (2R,3R)-2,3-dihydroxy-3-methylpentanoate = (S)-3-methyl-2-oxopentanoate + H2O [RHEA:27694]
  (2R)-2,3-dihydroxy-3-methylbutanoate = 3-methyl-2-oxobutanoate + H2O [RHEA:24809]
Step 4 of 4: branched-chain-amino-acid transaminase (EC 2.6.1.42). Genes: ilvE (HHI_09102, A0A059FST8)
  L-leucine + 2-oxoglutarate = 4-methyl-2-oxopentanoate + L-glutamate [RHEA:18321]
  L-valine + 2-oxoglutarate = 3-methyl-2-oxobutanoate + L-glutamate [RHEA:24813]
  L-isoleucine + 2-oxoglutarate = (S)-3-methyl-2-oxopentanoate + L-glutamate [RHEA:24801]
